A KEGG organism pathway
Organism: Aminobacter aminovorans (Prokaryotes > Bacteria > Alphaproteobacteria > Aminobacter)
The steps and any description are KEGG's general ones. This genome's genes are matched to them by orthology.

Reaction sequence 1
1) Phosphoenolpyruvate + D-Erythrose 4-phosphate => 2-Dehydro-3-deoxy-D-arabino-heptonate 7-phosphate. Phosphoenolpyruvate + D-Erythrose 4-phosphate + H2O <=> 2-Dehydro-3-deoxy-D-arabino-heptonate 7-phosphate + Orthophosphate (R01826, EC 2.5.1.54). Catalysed by 3-deoxy-7-phosphoheptulonate synthase: AA2016_3147.
2) 2-Dehydro-3-deoxy-D-arabino-heptonate 7-phosphate => 3-Dehydroquinate. 2-Dehydro-3-deoxy-D-arabino-heptonate 7-phosphate <=> 3-Dehydroquinate + Orthophosphate (R03083, EC 4.2.3.4). Catalysed by 3-dehydroquinate synthase: AA2016_1703.
3) 3-Dehydroquinate <=> 3-Dehydroshikimate. 3-Dehydroquinate <=> 3-Dehydroshikimate + H2O (R03084, EC 4.2.1.10). Catalysed by 3-dehydroquinate dehydratase II: AA2016_3308.
4) 3-Dehydroshikimate <=> Shikimate. Shikimate + NADP+ <=> 3-Dehydroshikimate + NADPH + H+ (R02413, EC 1.1.1.25). Catalysed by shikimate dehydrogenase: AA2016_0799.
5) Shikimate => Shikimate 3-phosphate. ATP + Shikimate <=> ADP + Shikimate 3-phosphate (R02412, EC 2.7.1.71). Catalysed by shikimate kinase: AA2016_1702.
6) Shikimate 3-phosphate <=> 5-O-(1-Carboxyvinyl)-3-phosphoshikimate. Phosphoenolpyruvate + Shikimate 3-phosphate <=> Orthophosphate + 5-O-(1-Carboxyvinyl)-3-phosphoshikimate (R03460, EC 2.5.1.19). Catalysed by 3-phosphoshikimate 1-carboxyvinyltransferase: AA2016_0672.
7) 5-O-(1-Carboxyvinyl)-3-phosphoshikimate => Chorismate. 5-O-(1-Carboxyvinyl)-3-phosphoshikimate <=> Chorismate + Orthophosphate (R01714, EC 4.2.3.5). Catalysed by chorismate synthase: AA2016_4857.

Reaction sequence 2
1) Chorismate => Anthranilate. Chorismate + Ammonia <=> Anthranilate + Pyruvate + H2O (R00985, EC 4.1.3.27). Catalysed by anthranilate synthase: AA2016_2344. Alternatively: Chorismate + L-Glutamine <=> Anthranilate + Pyruvate + L-Glutamate (R00986, EC 4.1.3.27). Catalysed by anthranilate synthase: AA2016_2344.
2) Anthranilate <=> N-(5-Phospho-D-ribosyl)anthranilate. N-(5-Phospho-D-ribosyl)anthranilate + Diphosphate <=> Anthranilate + 5-Phospho-alpha-D-ribose 1-diphosphate (R01073, EC 2.4.2.18). Catalysed by anthranilate phosphoribosyltransferase: AA2016_3802.
3) N-(5-Phospho-D-ribosyl)anthranilate <=> 1-(2-Carboxyphenylamino)-1-deoxy-D-ribulose 5-phosphate (R03509, EC 5.3.1.24). Catalysed by phosphoribosylanthranilate isomerase: AA2016_0752.
4) 1-(2-Carboxyphenylamino)-1-deoxy-D-ribulose 5-phosphate <=> Indoleglycerol phosphate. 1-(2-Carboxyphenylamino)-1-deoxy-D-ribulose 5-phosphate <=> Indoleglycerol phosphate + CO2 + H2O (R03508, EC 4.1.1.48). Catalysed by indole-3-glycerol phosphate synthase: AA2016_3803.
5) Indoleglycerol phosphate <=> L-Tryptophan. L-Serine + Indoleglycerol phosphate <=> L-Tryptophan + D-Glyceraldehyde 3-phosphate + H2O (R02722, EC 4.2.1.20). Catalysed by tryptophan synthase alpha chain: AA2016_0754; tryptophan synthase beta chain: AA2016_0753.

Reaction sequence 3
1) Chorismate <=> Prephenate (R01715, EC 5.4.99.5). Catalysed by chorismate mutase: AA2016_0839.
2) Prephenate => Phenylpyruvate. Prephenate <=> Phenylpyruvate + H2O + CO2 (R01373, EC 4.2.1.51). Catalysed by prephenate dehydratase: AA2016_5477.
3) Phenylpyruvate <=> L-Phenylalanine. L-Phenylalanine + 2-Oxoglutarate <=> Phenylpyruvate + L-Glutamate (R00694, EC 2.6.1.1, 2.6.1.9). Catalysed by aspartate aminotransferase: AA2016_0641, AA2016_2539; aspartate aminotransferase: AA2016_5655; histidinol-phosphate aminotransferase: AA2016_1734, AA2016_4645, AA2016_5780.

Further reactions
Prephenate <=> 3-(4-Hydroxyphenyl)pyruvate. Prephenate + NAD+ <=> 3-(4-Hydroxyphenyl)pyruvate + CO2 + NADH + H+ (R01728, EC 1.3.1.12). Catalysed by cyclohexadieny/prephenate dehydrogenase: AA2016_1735.
3-(4-Hydroxyphenyl)pyruvate <=> L-Tyrosine. L-Tyrosine + 2-Oxoglutarate <=> 3-(4-Hydroxyphenyl)pyruvate + L-Glutamate (R00734, EC 2.6.1.1, 2.6.1.9). Catalysed by aspartate aminotransferase: AA2016_0641, AA2016_2539; aspartate aminotransferase: AA2016_5655; histidinol-phosphate aminotransferase: AA2016_1734, AA2016_4645, AA2016_5780.
L-Arogenate => L-Tyrosine. L-Arogenate + NAD+ <=> L-Tyrosine + CO2 + NADH + H+ (R00732, EC 1.3.1.43). Catalysed by cyclohexadieny/prephenate dehydrogenase: AA2016_1735.
L-Arogenate => L-Phenylalanine. L-Arogenate <=> L-Phenylalanine + H2O + CO2 (R00691, EC 4.2.1.51). Catalysed by prephenate dehydratase: AA2016_5477.
Shikimate <=> 3-Dehydroshikimate. Shikimate + PQQ <=> 3-Dehydroshikimate + PQQH2 (R02415, EC 1.1.5.8). Catalysed by quinate dehydrogenase (quinone): AA2016_2351.
Indoleglycerol phosphate <=> Indole. Indoleglycerol phosphate <=> Indole + D-Glyceraldehyde 3-phosphate (R02340, EC 4.2.1.20). Catalysed by tryptophan synthase alpha chain: AA2016_0754; tryptophan synthase beta chain: AA2016_0753.
Indole => L-Tryptophan. L-Serine + Indole <=> L-Tryptophan + H2O (R00674, EC 4.2.1.20). Catalysed by tryptophan synthase alpha chain: AA2016_0754; tryptophan synthase beta chain: AA2016_0753.
L-Phenylalanine => L-Tyrosine. Tetrahydrobiopterin + L-Phenylalanine + Oxygen <=> Dihydrobiopterin + L-Tyrosine + H2O (R01795, EC 1.14.16.1). Catalysed by phenylalanine-4-hydroxylase: AA2016_5438.
Quinate <=> 3-Dehydroquinate. Quinate + PQQ <=> PQQH2 + 3-Dehydroquinate (R01873, EC 1.1.5.8). Catalysed by quinate dehydrogenase (quinone): AA2016_2351.

This pathway is Phenylalanine, tyrosine and tryptophan biosynthesis - Aminobacter aminovorans.
KEGG pathway aak00400
Class: Metabolism > Amino acid metabolism

Modules complete in this genome
Shikimate pathway, phosphoenolpyruvate + erythrose-4P => chorismate (M00022)
Tryptophan biosynthesis, chorismate => tryptophan (M00023)
